3-deoxy-D-manno-octulosonate biosynthesis in Glaciimonas soli

Class: Carbohydrate biosynthesis. Proteins placed by automatic annotation (unreviewed entries).

Sub-pathway: 3-deoxy-D-manno-octulosonate from D-ribulose 5-phosphate
Step 2 of 3: 3-deoxy-8-phosphooctulonate synthase (EC 2.5.1.55). Genes: kdsA (GEV47_15105, A0A843YR45)
  D-arabinose 5-phosphate + phosphoenolpyruvate + H2O = 3-deoxy-alpha-D-manno-2-octulosonate-8-phosphate + phosphate [RHEA:14053]
